Glycerophospholipid metabolism - Rhodanobacter denitrificans
KEGG pathway rhd00564
Organism: Rhodanobacter denitrificans (Prokaryotes > Bacteria > other Gammaproteobacteria > Rhodanobacter)
Genes are placed on KEGG's reference pathway by orthology. The organism may not use every step.
Class: Metabolism > Lipid metabolism

Phosphatidylcholine (PC) biosynthesis, PE => PC (module M00091, complete in this genome)
1) Phosphatidylethanolamine => Phosphatidyl-N-methylethanolamine. S-Adenosyl-L-methionine + Phosphatidylethanolamine <=> S-Adenosyl-L-homocysteine + Phosphatidyl-N-methylethanolamine (R02056, EC 2.1.1.17). Catalysed by phosphatidylethanolamine/phosphatidyl-N-methylethanolamine N-methyltransferase: R2APBS1_1306.
2) Phosphatidyl-N-methylethanolamine => Phosphatidyl-N-dimethylethanolamine. S-Adenosyl-L-methionine + Phosphatidyl-N-methylethanolamine <=> S-Adenosyl-L-homocysteine + Phosphatidyl-N-dimethylethanolamine (R03424, EC 2.1.1.71). Catalysed by phosphatidylethanolamine/phosphatidyl-N-methylethanolamine N-methyltransferase: R2APBS1_1306.
3) Phosphatidyl-N-dimethylethanolamine => Phosphatidylcholine. S-Adenosyl-L-methionine + Phosphatidyl-N-dimethylethanolamine <=> S-Adenosyl-L-homocysteine + Phosphatidylcholine (R01320, EC 2.1.1.71). Catalysed by phosphatidylethanolamine/phosphatidyl-N-methylethanolamine N-methyltransferase: R2APBS1_1306.

Phosphatidylethanolamine (PE) biosynthesis, PA => PS => PE (module M00093, complete in this genome)
1) Phosphatidate => CDP-diacylglycerol. CTP + Phosphatidate <=> Diphosphate + CDP-diacylglycerol (R01799, EC 2.7.7.41). Catalysed by phosphatidate cytidylyltransferase: R2APBS1_1037.
2) CDP-diacylglycerol => Phosphatidylserine. CDP-diacylglycerol + L-Serine <=> CMP + Phosphatidylserine (R01800, EC 2.7.8.8). Catalysed by CDP-diacylglycerol---serine O-phosphatidyltransferase: R2APBS1_3585; CDP-diacylglycerol---serine O-phosphatidyltransferase: R2APBS1_0829.
3) Phosphatidylserine => Phosphatidylethanolamine. Phosphatidylserine <=> Phosphatidylethanolamine + CO2 (R02055, EC 4.1.1.65). Catalysed by phosphatidylserine decarboxylase: R2APBS1_1338, R2APBS1_3060.

Further reactions
- 1,2-Diacyl-sn-glycerol => Phosphatidate. ATP + 1,2-Diacyl-sn-glycerol <=> ADP + Phosphatidate (R02240, EC 2.7.1.107). Catalysed by diacylglycerol kinase (ATP): R2APBS1_0893.
- Phosphatidylcholine => 1-Acyl-sn-glycero-3-phosphocholine. Phosphatidylcholine + H2O <=> 1-Acyl-sn-glycero-3-phosphocholine + Fatty acid (R01315, EC 3.1.1.4). Catalysed by phospholipase A1/A2: R2APBS1_2671.
- Phosphatidylcholine => 2-Acyl-sn-glycero-3-phosphocholine. Phosphatidylcholine + H2O <=> 2-Acyl-sn-glycero-3-phosphocholine + Fatty acid (R01316, EC 3.1.1.32). Catalysed by phospholipase A1/A2: R2APBS1_2671; cGAMP-activated phospholipase: R2APBS1_1759.
- sn-Glycero-3-phosphocholine => sn-Glycerol 3-phosphate + Choline. sn-Glycero-3-phosphocholine + H2O <=> Choline + sn-Glycerol 3-phosphate (R01030, EC 3.1.4.46). Catalysed by glycerophosphoryl diester phosphodiesterase: R2APBS1_3631.
- sn-Glycerol 3-phosphate <=> Glycerone phosphate. sn-Glycerol 3-phosphate + NAD+ <=> Glycerone phosphate + NADH + H+ (R00842, EC 1.1.1.94). Catalysed by glycerol-3-phosphate dehydrogenase (NAD(P)+): R2APBS1_3546.
- sn-Glycerol 3-phosphate <=> Glycerone phosphate. sn-Glycerol 3-phosphate + NADP+ <=> Glycerone phosphate + NADPH + H+ (R00844, EC 1.1.1.94). Catalysed by glycerol-3-phosphate dehydrogenase (NAD(P)+): R2APBS1_3546.
- sn-Glycerol 3-phosphate <=> Glycerone phosphate. sn-Glycerol 3-phosphate + FAD <=> Glycerone phosphate + FADH2 (R00848, EC 1.1.5.3). Catalysed by glycerol-3-phosphate dehydrogenase: R2APBS1_2538; glycerol-3-phosphate dehydrogenase subunit C: R2APBS1_0739.
- sn-Glycerol 3-phosphate => 1-Acyl-sn-glycerol 3-phosphate. sn-Glycerol 3-phosphate + Acyl-CoA <=> 1-Acyl-sn-glycerol 3-phosphate + CoA (R00851, EC 2.3.1.15). Catalysed by glycerol-3-phosphate O-acyltransferase: R2APBS1_3563.
- Phosphatidylserine => 2-Acyl-sn-glycero-3-phosphoserine. Phosphatidylserine + H2O <=> 2-Acyl-sn-glycero-3-phosphoserine + Fatty acid (R04034, EC 3.1.1.32). Catalysed by phospholipase A1/A2: R2APBS1_2671; cGAMP-activated phospholipase: R2APBS1_1759.
- Phosphatidylethanolamine => 1-Acyl-sn-glycero-3-phosphoethanolamine. Phosphatidylethanolamine + H2O <=> 1-Acyl-sn-glycero-3-phosphoethanolamine + Fatty acid (R02053, EC 3.1.1.4). Catalysed by phospholipase A1/A2: R2APBS1_2671.
- sn-Glycero-3-phosphoethanolamine => Ethanolamine + sn-Glycerol 3-phosphate. sn-Glycero-3-phosphoethanolamine + H2O <=> Ethanolamine + sn-Glycerol 3-phosphate (R01470, EC 3.1.4.46). Catalysed by glycerophosphoryl diester phosphodiesterase: R2APBS1_3631.
- Phosphatidylethanolamine => 2-Acyl-sn-glycero-3-phosphoethanolamine. Phosphatidylethanolamine + H2O <=> 2-Acyl-sn-glycero-3-phosphoethanolamine + Fatty acid (R02054, EC 3.1.1.32). Catalysed by phospholipase A1/A2: R2APBS1_2671; cGAMP-activated phospholipase: R2APBS1_1759.
- CDP-diacylglycerol => Phosphatidylglycerophosphate. CDP-diacylglycerol + sn-Glycerol 3-phosphate <=> CMP + Phosphatidylglycerophosphate (R01801, EC 2.7.8.5). Catalysed by CDP-diacylglycerol---glycerol-3-phosphate 3-phosphatidyltransferase: R2APBS1_1618.
- Phosphatidylglycerophosphate => Phosphatidylglycerol. Phosphatidylglycerophosphate + H2O <=> Phosphatidylglycerol + Orthophosphate (R02029, EC 3.1.3.27). Catalysed by phosphatidylglycerophosphatase A: R2APBS1_0782.
- Phosphatidylglycerol => Cardiolipin. 2 Phosphatidylglycerol <=> Cardiolipin + Glycerol (R07390, EC 2.7.8.-). Catalysed by cardiolipin synthase A/B: R2APBS1_0474, R2APBS1_2192.
- Phosphatidylglycerol => Cardiolipin. Phosphatidylglycerol + Phosphatidylethanolamine <=> Cardiolipin + Ethanolamine (R11062, EC 2.7.8.-). Catalysed by cardiolipin synthase C: R2APBS1_1790, R2APBS1_2560, R2APBS1_3865.

Modules complete in this genome
- Phosphatidylcholine (PC) biosynthesis, PE => PC (M00091)
- Phosphatidylethanolamine (PE) biosynthesis, PA => PS => PE (M00093)
